MapMan bin: Vesicle trafficking > post-Golgi trafficking > vesicle tethering > RAB-GTPase activities > E-class RAB GTPase
Species: Ananas comosus
Database: MapMan bin assignment (PLAZA 5.0)
Identifier: 22.3.4.1.5
Parent bin: Vesicle trafficking > post-Golgi trafficking > vesicle tethering > RAB-GTPase activities

Genes assigned to this bin (1):
- Aco000540
